UDP-alpha-D-glucuronate biosynthesis in Papillibacter cinnamivorans DSM 12816

Class: Nucleotide-sugar biosynthesis. Proteins placed by automatic annotation (unreviewed entries).

Sub-pathway: UDP-alpha-D-glucuronate from UDP-alpha-D-glucose
Step 1 of 1: UDP-glucose 6-dehydrogenase (EC 1.1.1.22). Genes: SAMN02745168_0561 (A0A1W1YNL9), SAMN02745168_2761 (A0A1W2CEK1)
  UDP-alpha-D-glucose + 2 NAD(+) + H2O = UDP-alpha-D-glucuronate + 2 NADH + 3 H(+) [RHEA:23596]
